One subsystem of 28119.4 (emmamglass/ProbioticsAndWomensHealth), a genome-scale metabolic model of Bacteroides zoogleoformans: 10 reactions and 9 genes.
The model file names no subsystems; reactions are grouped by the subsystem or pathway that their identifiers have in BiGG, VMH, KEGG or MetaCyc, so a group may be only a fragment of its pathway.
Gene identifiers with a prefix, such as bzg:C4H11_11020, appear to be sequence matches in KEGG and can belong to other species.

1. 3,4-Dihydroxy-2-butanone 4-phosphate synthase, EC 4.1.99.12
   D-Ribulose5-phosphate => 3-4-dihydroxy-2-butanone4-phosphate + Formate + H+  (cytosol)
   Genes: bzg:C4H11_11020

2. 5-amino-6-(D-ribitylamino)uracil butanedionetransferase, EC 2.5.1.78
   4--1-D-Ribitylamino-5-aminouracil + 3-4-dihydroxy-2-butanone4-phosphate => 6-7-Dimethyl-8--1-D-ribityllumazine + 2 H2O + Phosphate + H+  (cytosol)
   Genes: bzg:C4H11_05780

3. 6,7-Dimethyl-8-(1-D-ribityl)lumazine:6,7-dimethyl-8-(1-D-ribityl), EC 2.5.1.9
   H+ + 2 6-7-Dimethyl-8--1-D-ribityllumazine => Riboflavin + 4--1-D-Ribitylamino-5-aminouracil  (cytosol)
   Genes: bzg:C4H11_13410

4. ATP:riboflavin 5'-phosphotransferase, EC 2.7.1.26
   ATP + Riboflavin <=> ADP + FMN  (cytosol)
   Genes: sbr:SY1_23010 or bzg:C4H11_06620

5. Fmn Hydrolase, EC 3.1.3.-, 3.1.3.102, 3.1.3.2
   H2O + FMN => Riboflavin + Phosphate + H+  (cytosol)
   Genes: erm:EYR00_04730 or cil:EG358_13695

6. ATP:FMN adenylyltransferase, EC 2.7.7.2
   ATP + FMN => PPi + FAD  (cytosol)
   Genes: sbr:SY1_23010 or bzg:C4H11_06620

7. GTP 7,8-8,9-dihydrolase (diphosphate-forming), EC 3.5.4.25
   3 H2O + GTP => 2,5-Diamino-6-(5'-phosphoribosylamino)-4-pyrimidineone + PPi + Formate + 3 H+  (cytosol)
   Genes: bzg:C4H11_11020

8. 2,5-Diamino-6-hydroxy-4-(5-phosphoribosylamino)-pyrimidine 2-aminohydrolase, EC 3.5.4.26
   H2O + H+ + 2,5-Diamino-6-(5'-phosphoribosylamino)-4-pyrimidineone => 5-Amino-6--5-phosphoribosylaminouracil + NH3  (cytosol)
   Genes: bzg:C4H11_09820

9. 5-Amino-6-(5-Phosphoribitylamino)Uracil:Nadp+ 1'-Oxidoreductase, EC 1.1.1.193
   NADP + 5-Amino-6--5-phosphoribitylaminouracil <=> NADPH + H+ + 5-Amino-6--5-phosphoribosylaminouracil  (cytosol)
   Genes: bzg:C4H11_09820

10. 5-amino-6-(5-phosphoribitylamino)uracil phosphatase, EC 3.1.3.-, 3.1.3.104
   5-Amino-6--5-phosphoribitylaminouracil + H2O => Phosphate + 4--1-D-Ribitylamino-5-aminouracil  (cytosol)
   Genes: erm:EYR00_04730 or vig:BKP57_03675 or cil:EG358_13695

Genes: bzg:C4H11_11020, bzg:C4H11_05780, erm:EYR00_04730, vig:BKP57_03675, cil:EG358_13695, sbr:SY1_23010, bzg:C4H11_06620, bzg:C4H11_13410, bzg:C4H11_09820

Subsystem: Riboflavin metabolism